# Amino sugar and nucleotide sugar metabolism - Urbifossiella limnaea
KEGG pathway uli00520
Organism: Urbifossiella limnaea (Prokaryotes > Bacteria > Planctomycetota > Urbifossiella)
Projected from a reference pathway through KEGG orthologs, so not all of it need apply to this organism.
Only part of this genome's gene assignments is listed here.
Class: Metabolism > Glycan biosynthesis and metabolism

## GDP-Man biosynthesis, Fru-6P => GDP-Man (module M01000, complete in this genome)
(1) D-Fructose 6-phosphate <=> D-Mannose 6-phosphate. D-Mannose 6-phosphate <=> D-Fructose 6-phosphate (R00772, EC 5.3.1.8). Catalysed by mannose-6-phosphate isomerase: yvyI (ETAA1_44710).
(2) D-Mannose 6-phosphate <=> D-Mannose 1-phosphate (R01818, EC 5.4.2.8). Catalysed by phosphomannomutase: glmM (ETAA1_31280).
(3) D-Mannose 1-phosphate <=> GDP-mannose. GTP + D-Mannose 1-phosphate <=> Diphosphate + GDP-mannose (R00885, EC 2.7.7.13). Catalysed by mannose-1-phosphate guanylyltransferase: manC (ETAA1_52410).

## UDP-Galf biosynthesis, UDP-Glc => UDP-Galf (module M01004, complete in this genome)
(1) UDP-glucose <=> UDP-alpha-D-galactose (R00291, EC 5.1.3.2). Catalysed by UDP-glucose 4-epimerase: galE_3 (ETAA1_30260), galE_5 (ETAA1_60740).
(2) UDP-alpha-D-galactose <=> UDP-alpha-D-galactofuranose (R00505, EC 5.4.99.9). Catalysed by UDP-galactopyranose mutase: rfbD (ETAA1_49250).

## UDP-Glc biosynthesis, Glc => UDP-Glc (module M00549, partly present)
(1) alpha-D-Glucose => alpha-D-Glucose 6-phosphate. ATP + alpha-D-Glucose <=> ADP + alpha-D-Glucose 6-phosphate (R01786, EC 2.7.1.2). Catalysed by glucokinase: glcK_1 (ETAA1_02650), gmuE (ETAA1_34320), glcK_2 (ETAA1_34350). Alternatively: Polyphosphate + alpha-D-Glucose <=> Polyphosphate + alpha-D-Glucose 6-phosphate (R02189, EC 2.7.1.63). Catalysed by polyphosphate glucokinase: ETAA1_20520.
(2) alpha-D-Glucose 6-phosphate <=> D-Glucose 1-phosphate. D-Glucose 1-phosphate <=> alpha-D-Glucose 6-phosphate (R00959, EC 5.4.2.2). Catalysed by phosphoglucomutase: pgcA (ETAA1_47210).
(3) D-Glucose 1-phosphate <=> UDP-glucose. Reaction R00289.

## UDP-GlcNAc biosynthesis, eukaryotes, Fru-6P => UDP-GlcNAc (module M00892, partly present)
(1) D-Fructose 6-phosphate => D-Glucosamine 6-phosphate. L-Glutamine + D-Fructose 6-phosphate <=> L-Glutamate + D-Glucosamine 6-phosphate (R00768, EC 2.6.1.16). Catalysed by glutamine---fructose-6-phosphate transaminase (isomerizing): glmS_1 (ETAA1_12130), glmS_2 (ETAA1_61920).
(2) D-Glucosamine 6-phosphate => N-Acetyl-D-glucosamine 6-phosphate. Reaction R02058.
(3) N-Acetyl-D-glucosamine 6-phosphate <=> N-Acetyl-alpha-D-glucosamine 1-phosphate. Reaction R08193.
(4) N-Acetyl-alpha-D-glucosamine 1-phosphate => UDP-N-acetyl-alpha-D-glucosamine. UTP + N-Acetyl-alpha-D-glucosamine 1-phosphate <=> Diphosphate + UDP-N-acetyl-alpha-D-glucosamine (R00416, EC 2.7.7.23). Catalysed by UDP-N-acetylglucosamine/UDP-N-acetylgalactosamine diphosphorylase: ETAA1_52420.

## Further reactions
* UDP-N-acetyl-3-(1-carboxyvinyl)-D-glucosamine => UDP-N-acetylmuramate. UDP-N-acetylmuramate + NAD+ <=> UDP-N-acetyl-3-(1-carboxyvinyl)-D-glucosamine + NADH + H+ (R03191, EC 1.3.1.98). Catalysed by UDP-N-acetylmuramate dehydrogenase: murB (ETAA1_26430).
* UDP-N-acetyl-3-(1-carboxyvinyl)-D-glucosamine => UDP-N-acetylmuramate. UDP-N-acetylmuramate + NADP+ <=> UDP-N-acetyl-3-(1-carboxyvinyl)-D-glucosamine + NADPH + H+ (R03192, EC 1.3.1.98). Catalysed by UDP-N-acetylmuramate dehydrogenase: murB.
* N-Acetyl-alpha-D-galactosamine 1-phosphate <=> UDP-N-acetyl-D-galactosamine. UTP + N-Acetyl-alpha-D-galactosamine 1-phosphate <=> Diphosphate + UDP-N-acetyl-D-galactosamine (R10183, EC 2.7.7.83). Catalysed by UDP-N-acetylglucosamine/UDP-N-acetylgalactosamine diphosphorylase: ETAA1_52420.
* 1,6-Anhydro-N-acetyl-beta-muramate => N-Acetylmuramic acid 6-phosphate. ATP + 1,6-Anhydro-N-acetyl-beta-muramate + H2O <=> ADP + N-Acetylmuramic acid 6-phosphate (R12755, EC 2.7.1.170). Catalysed by anhydro-N-acetylmuramic acid kinase: anmK (ETAA1_43440).
* UDP-glucose => UDP-glucuronate. UDP-glucose + H2O + 2 NAD+ <=> UDP-glucuronate + 2 NADH + 2 H+ (R00286, EC 1.1.1.22). Catalysed by UDPglucose 6-dehydrogenase: tuaD (ETAA1_19700).
* alpha-D-Galactose 1-phosphate <=> UDP-alpha-D-galactose. UDP-glucose + alpha-D-Galactose 1-phosphate <=> D-Glucose 1-phosphate + UDP-alpha-D-galactose (R00955, EC 2.7.7.12). Catalysed by UDPglucose--hexose-1-phosphate uridylyltransferase: galT (ETAA1_43330).
* D-Glucosamine 6-phosphate => D-Fructose 6-phosphate. D-Glucosamine 6-phosphate + H2O <=> D-Fructose 6-phosphate + Ammonia (R00765, EC 3.5.99.6). Catalysed by glucosamine-6-phosphate deaminase: nagB (ETAA1_11160).
* N-Acetyl-D-glucosamine 6-phosphate => D-Glucosamine 6-phosphate. N-Acetyl-D-glucosamine 6-phosphate + H2O <=> D-Glucosamine 6-phosphate + Acetate (R02059, EC 3.5.1.25). Catalysed by N-acetylglucosamine-6-phosphate deacetylase: nagA_2 (ETAA1_45010), nagA_3 (ETAA1_46050).
* N-Acetylmuramic acid 6-phosphate <=> N-Acetyl-D-glucosamine 6-phosphate. (R)-Lactate + N-Acetyl-D-glucosamine 6-phosphate <=> N-Acetylmuramic acid 6-phosphate + H2O (R08555, EC 4.2.1.126). Catalysed by N-acetylmuramic acid 6-phosphate etherase: murQ (ETAA1_06590).
* alpha-D-Glucose 6-phosphate <=> beta-D-Fructose 6-phosphate (R02740, EC 5.3.1.9). Catalysed by glucose-6-phosphate isomerase: pgi_1 (ETAA1_59420), pgi_2 (ETAA1_62870).
* alpha-D-Glucose 6-phosphate <=> D-Fructose 6-phosphate (R13199, EC 5.3.1.9). Catalysed by glucose-6-phosphate isomerase: pgi_1, pgi_2.
* D-Glucose 1-phosphate <=> ADP-glucose. ATP + D-Glucose 1-phosphate <=> Diphosphate + ADP-glucose (R00948, EC 2.7.7.27). Catalysed by glucose-1-phosphate adenylyltransferase: glgC_1 (ETAA1_35840), glgC_2 (ETAA1_48800).
* D-Glucose 1-phosphate <=> CDP-glucose. CTP + D-Glucose 1-phosphate <=> Diphosphate + CDP-glucose (R00956, EC 2.7.7.33). Catalysed by glucose-1-phosphate cytidylyltransferase: rfbF (ETAA1_28470).
* D-Glucose 1-phosphate => dTDP-glucose. dTTP + D-Glucose 1-phosphate <=> Diphosphate + dTDP-glucose (R02328, EC 2.7.7.24). Catalysed by glucose-1-phosphate thymidylyltransferase: rmlA1 (ETAA1_05550).
* UDP-L-arabinose <=> UDP-L-arabinofuranose (R09009, EC 5.4.99.9). Catalysed by UDP-galactopyranose mutase: rfbD.

## Modules complete in this genome
* UDP-Galf biosynthesis, UDP-Glc => UDP-Galf (M01004)
* GDP-Man biosynthesis, Fru-6P => GDP-Man (M01000)
